Organism: Carica papaya
Source: MapMan bin assignment (PLAZA 5.0)

Genes assigned to this bin (1):
- Cpa.g.sc42.157

MapMan bin: Photosynthesis > photophosphorylation > chlororespiration > NADH dehydrogenase-like (NDH) complex > subcomplex A > component NdhO
Identifier: 1.1.8.1.2.8
Parent bin: Photosynthesis > photophosphorylation > chlororespiration > NADH dehydrogenase-like (NDH) complex > subcomplex A
